Citrate cycle (TCA cycle) - Niveibacterium terrae
KEGG pathway ntb00020
Organism: Niveibacterium terrae (Prokaryotes > Bacteria > Betaproteobacteria > Niveibacterium)
Projected from a reference pathway through KEGG orthologs, so not all of it need apply to this organism.
Only part of this genome's gene assignments is listed here.
Class: Metabolism > Carbohydrate metabolism

## Citrate cycle, first carbon oxidation, oxaloacetate => 2-oxoglutarate (module M00010, complete in this genome)
1. Oxaloacetate + Acetyl-CoA <=> Citrate. Citrate + CoA <=> Acetyl-CoA + H2O + Oxaloacetate (R00351, EC 2.3.3.1). Catalysed by citrate synthase: gltA (ACHFB9_09280).
2. Citrate <=> Isocitrate. Citrate <=> cis-Aconitate + H2O (R01325, EC 4.2.1.3). Catalysed by aconitate hydratase 2 / 2-methylisocitrate dehydratase: acnB (ACHFB9_09260). Then: Isocitrate <=> cis-Aconitate + H2O (R01900, EC 4.2.1.3). Catalysed by aconitate hydratase 2 / 2-methylisocitrate dehydratase: acnB. Alternatively: Citrate <=> Isocitrate (R01324, EC 4.2.1.3). Catalysed by aconitate hydratase 2 / 2-methylisocitrate dehydratase: acnB.
3. Isocitrate => 2-Oxoglutarate. Isocitrate + NADP+ <=> Oxalosuccinate + NADPH + H+ (R01899, EC 1.1.1.42). Catalysed by isocitrate dehydrogenase: icd (ACHFB9_06595). Then: Oxalosuccinate <=> 2-Oxoglutarate + CO2 (R00268, EC 1.1.1.42). Catalysed by isocitrate dehydrogenase: icd. Alternatively: Isocitrate + NADP+ <=> 2-Oxoglutarate + CO2 + NADPH + H+ (R00267, EC 1.1.1.42). Catalysed by isocitrate dehydrogenase: icd.

## Citrate cycle, second carbon oxidation, 2-oxoglutarate => oxaloacetate (module M00011, complete in this genome)
1. 2-Oxoglutarate + Enzyme N6-(lipoyl)lysine => [Dihydrolipoyllysine-residue succinyltransferase] S-succinyldihydrolipoyllysine. Reaction R00621 then R03316 or R01700.
2. [Dihydrolipoyllysine-residue succinyltransferase] S-succinyldihydrolipoyllysine <=> Succinyl-CoA + Enzyme N6-(dihydrolipoyl)lysine. Succinyl-CoA + Enzyme N6-(dihydrolipoyl)lysine <=> CoA + [Dihydrolipoyllysine-residue succinyltransferase] S-succinyldihydrolipoyllysine (R02570, EC 2.3.1.61). Catalysed by 2-oxoglutarate dehydrogenase E2 component (dihydrolipoamide succinyltransferase): odhB (ACHFB9_09290).
3. Enzyme N6-(dihydrolipoyl)lysine <=> Enzyme N6-(lipoyl)lysine. Enzyme N6-(dihydrolipoyl)lysine + NAD+ <=> Enzyme N6-(lipoyl)lysine + NADH + H+ (R07618, EC 1.8.1.4). Catalysed by dihydrolipoyl dehydrogenase: lpdA (ACHFB9_04180), lpdA (ACHFB9_09300).
4. Succinyl-CoA <=> Succinate. ATP + Succinate + CoA <=> ADP + Orthophosphate + Succinyl-CoA (R00405, EC 6.2.1.5). Catalysed by succinyl-CoA synthetase alpha subunit: sucD (ACHFB9_13870); succinyl-CoA synthetase beta subunit: sucC (ACHFB9_13875).
5. Succinate <=> Fumarate. Quinone + Succinate <=> Hydroquinone + Fumarate (R02164, EC 1.3.5.1). Catalysed by succinate dehydrogenase flavoprotein subunit: frdA (ACHFB9_17060); succinate dehydrogenase subunit C: ACHFB9_17070; succinate dehydrogenase subunit D: frdD (ACHFB9_17075).
6. Fumarate <=> (S)-Malate. (S)-Malate <=> Fumarate + H2O (R01082, EC 4.2.1.2). Catalysed by fumarate hydratase, class I: ACHFB9_14030; fumarate hydratase, class II: fumC (ACHFB9_13280).
7. (S)-Malate => Oxaloacetate. Reaction R00342 or R00361.

## Pyruvate oxidation, pyruvate => acetyl-CoA (module M00307, complete in this genome)
1. Pyruvate + Thiamin diphosphate => 2-(alpha-Hydroxyethyl)thiamine diphosphate. Pyruvate + Thiamin diphosphate <=> 2-(alpha-Hydroxyethyl)thiamine diphosphate + CO2 (R00014, EC 1.2.4.1). Catalysed by pyruvate dehydrogenase E1 component: aceE (ACHFB9_04170).
2. 2-(alpha-Hydroxyethyl)thiamine diphosphate + Enzyme N6-(lipoyl)lysine <=> [Dihydrolipoyllysine-residue acetyltransferase] S-acetyldihydrolipoyllysine + Thiamin diphosphate (R03270, EC 1.2.4.1). Catalysed by pyruvate dehydrogenase E1 component: aceE.
3. [Dihydrolipoyllysine-residue acetyltransferase] S-acetyldihydrolipoyllysine <=> Acetyl-CoA + Enzyme N6-(dihydrolipoyl)lysine. Acetyl-CoA + Enzyme N6-(dihydrolipoyl)lysine <=> CoA + [Dihydrolipoyllysine-residue acetyltransferase] S-acetyldihydrolipoyllysine (R02569, EC 2.3.1.12). Catalysed by pyruvate dehydrogenase E2 component (dihydrolipoyllysine-residue acetyltransferase): aceF (ACHFB9_04175).
  Alternative to steps 1-3: Pyruvate => Acetyl-CoA. Pyruvate + CoA + NAD+ <=> Acetyl-CoA + CO2 + NADH + H+ (R00209, EC 1.2.1.104). Catalysed by pyruvate dehydrogenase E1 component: aceE; dihydrolipoyl dehydrogenase: lpdA; pyruvate dehydrogenase E2 component (dihydrolipoyllysine-residue acetyltransferase): aceF. Alternatively: 2 Reduced ferredoxin + Acetyl-CoA + CO2 + 2 H+ <=> 2 Oxidized ferredoxin + Pyruvate + CoA (R01196, EC 1.2.7.1). Catalysed by pyruvate ferredoxin oxidoreductase alpha subunit: ACHFB9_02055.
4. Enzyme N6-(dihydrolipoyl)lysine <=> Enzyme N6-(lipoyl)lysine. Reaction R07618 (lpdA), as in step 3 of module M00011.

## Further reactions
  Oxaloacetate => Phosphoenolpyruvate. GTP + Oxaloacetate <=> GDP + Phosphoenolpyruvate + CO2 (R00431, EC 4.1.1.32). Catalysed by phosphoenolpyruvate carboxykinase (GTP): ACHFB9_12415.
  Oxaloacetate => Phosphoenolpyruvate. ITP + Oxaloacetate <=> IDP + Phosphoenolpyruvate + CO2 (R00726, EC 4.1.1.32). Catalysed by phosphoenolpyruvate carboxykinase (GTP): ACHFB9_12415.

## Modules complete in this genome
  Citrate cycle, first carbon oxidation, oxaloacetate => 2-oxoglutarate (M00010)
  Citrate cycle, second carbon oxidation, 2-oxoglutarate => oxaloacetate (M00011)
  Gluconeogenesis, oxaloacetate => fructose-6P (M00003)
  Pyruvate oxidation, pyruvate => acetyl-CoA (M00307)
